Organism: Beta vulgaris
Source: MapMan bin assignment (PLAZA 5.0)

Genes assigned to this bin (1):
- EL10Ac5g11565

MapMan bin: Protein translocation > chloroplast > outer envelope TOC translocation system > preprotein receptor (Toc64-III)
Identifier: 23.1.2.4
Parent bin: Protein translocation > chloroplast > outer envelope TOC translocation system
